EMBL GEMs Acinetobacter towneri DSM 14962 CIP 107472: Amino acids and related molecules
Organism: Acinetobacter towneri DSM 14962 CIP 107472
3 reactions and 1 gene.
The model file names no subsystems; reactions are grouped by the subsystem or pathway that their identifiers have in BiGG, VMH, KEGG or MetaCyc, so a group may be only a fragment of its pathway.

reaction | equation | compartment | EC | gene rule | PMID
HSTPTr: Histidinol phosphate transaminase | L-Glutamate + 3-(Imidazol-4-yl)-2-oxopropyl phosphate -> 2-Oxoglutarate + H+ + L-Histidinol phosphate | cytosol | 2.6.1.9 | WP_004972978.1 | -
RHCYS: 5 deoxyribos 5 ylhomocysteinase | H2O + S-Ribosyl-L-homocysteine -> L-Homocysteine + D-Ribose | cytosol | 4.4.1.21 | - | -
SHSL3: O succinylhomoserine lyase  methanethiol | O-Succinyl-L-homoserine + Methanethiol -> H+ + L-Methionine + Succinate | cytosol | 4.2.99.9 | - | -